A KEGG organism pathway
Organism: Oceanotoga sp. DSM 15011 (Prokaryotes > Bacteria > Thermotogota > Oceanotoga)
The steps and any description are KEGG's general ones. This genome's genes are matched to them by orthology.
Only part of this genome's gene assignments is listed here.

[Reaction sequence 1 (genes listed for only part of it)]
Step 1: GTP => 2,5-Diamino-6-(5-phospho-D-ribosylamino)pyrimidin-4(3H)-one. GTP + 4 H2O <=> Formate + 2,5-Diamino-6-(5-phospho-D-ribosylamino)pyrimidin-4(3H)-one + 2 Orthophosphate (R00425, EC 3.5.4.25). Catalysed by 3,4-dihydroxy 2-butanone 4-phosphate synthase / GTP cyclohydrolase II: OF820_01525.
Step 2: 2,5-Diamino-6-(5-phospho-D-ribosylamino)pyrimidin-4(3H)-one => 5-Amino-6-(5'-phosphoribosylamino)uracil. 2,5-Diamino-6-(5-phospho-D-ribosylamino)pyrimidin-4(3H)-one + H2O <=> 5-Amino-6-(5'-phosphoribosylamino)uracil + Ammonia (R03459, EC 3.5.4.26). Catalysed by diaminohydroxyphosphoribosylaminopyrimidine deaminase / 5-amino-6-(5-phosphoribosylamino)uracil reductase: ribD (OF820_01515).
Step 3: 5-Amino-6-(5'-phosphoribosylamino)uracil => 5-Amino-6-(5'-phospho-D-ribitylamino)uracil. 5-Amino-6-(5'-phospho-D-ribitylamino)uracil + NADP+ <=> 5-Amino-6-(5'-phosphoribosylamino)uracil + NADPH + H+ (R03458, EC 1.1.1.193). Catalysed by diaminohydroxyphosphoribosylaminopyrimidine deaminase / 5-amino-6-(5-phosphoribosylamino)uracil reductase: ribD.
Step 4: 5-Amino-6-(5'-phospho-D-ribitylamino)uracil => 5-Amino-6-(1-D-ribitylamino)uracil. Reaction R07280.
Step 5: New starting compound: D-Ribulose 5-phosphate => L-3,4-Dihydroxybutan-2-one 4-phosphate. D-Ribulose 5-phosphate <=> L-3,4-Dihydroxybutan-2-one 4-phosphate + Formate (R07281, EC 4.1.99.12). Catalysed by 3,4-dihydroxy 2-butanone 4-phosphate synthase / GTP cyclohydrolase II: OF820_01525.
Step 6: 5-Amino-6-(1-D-ribitylamino)uracil + L-3,4-Dihydroxybutan-2-one 4-phosphate => 6,7-Dimethyl-8-(D-ribityl)lumazine. 5-Amino-6-(1-D-ribitylamino)uracil + L-3,4-Dihydroxybutan-2-one 4-phosphate <=> 6,7-Dimethyl-8-(D-ribityl)lumazine + 2 H2O + Orthophosphate (R04457, EC 2.5.1.78). Catalysed by 6,7-dimethyl-8-ribityllumazine synthase: ribH (OF820_01530).
Step 7: 6,7-Dimethyl-8-(D-ribityl)lumazine => Riboflavin. 2 6,7-Dimethyl-8-(D-ribityl)lumazine <=> Riboflavin + 5-Amino-6-(1-D-ribitylamino)uracil (R00066, EC 2.5.1.9). Catalysed by riboflavin synthase: OF820_01520.
Step 8: Riboflavin => FMN. Reaction R00549.
Step 9: FMN => FAD. Reaction R00161.

[Further reactions]
- Dimethylallyl phosphate + Reduced FMN => Prenylated FMNH2. Dimethylallyl phosphate + Reduced FMN <=> Prenylated FMNH2 + Orthophosphate (R11225, EC 2.5.1.129). Catalysed by flavin prenyltransferase: OF820_11860.
- Dimethylallyl diphosphate => Dimethylallyl phosphate. Dimethylallyl diphosphate + H2O <=> Dimethylallyl phosphate + Orthophosphate (R12896, EC 3.6.1.-). Catalysed by ADP-ribose diphosphatase: OF820_05165.
- Prenol => Dimethylallyl phosphate. Prenol + ATP <=> Dimethylallyl phosphate + ADP (R12897, EC 2.7.1.-). Catalysed by hydroxyethylthiazole kinase: thiM (OF820_07645).

This pathway is Riboflavin metabolism - Oceanotoga sp. DSM 15011.
KEGG pathway ocs00740
Class: Metabolism > Metabolism of cofactors and vitamins
